1-deoxy-D-xylulose 5-phosphate biosynthesis in Flavobacterium gillisiae

Class: Metabolic intermediate biosynthesis. Proteins placed by automatic annotation (unreviewed entries).

Sub-pathway: 1-deoxy-D-xylulose 5-phosphate from D-glyceraldehyde 3-phosphate and pyruvate
Step 1 of 1: 1-deoxy-D-xylulose-5-phosphate synthase (EC 2.2.1.7). Genes: dxs (SAMN05443667_10136, A0A1H3WF91)
  D-glyceraldehyde 3-phosphate + pyruvate + H(+) = 1-deoxy-D-xylulose 5-phosphate + CO2 [RHEA:12605]
